Organism: Triticum turgidum
Source: MapMan bin assignment (PLAZA 5.0)

Genes assigned to this bin (4):
TRITD7Av1G169530, TRITD7Bv1G127530, TRITD2Av1G278480, TRITD2Bv1G243300

MapMan bin: RNA biosynthesis > DNA-dependent RNA polymerase (Pol) complexes > Pol V catalytic components > subunit 2
Identifier: 15.1.5.2
Parent bin: RNA biosynthesis > DNA-dependent RNA polymerase (Pol) complexes > Pol V catalytic components
